# Steroid biosynthesis - Artemia franciscana
KEGG pathway afra00100
Organism: Artemia franciscana (Eukaryotes > Animals > other Arthropods > Crustaceans)
The steps and any description are KEGG's general ones. This genome's genes are matched to them by orthology.
Only part of this genome's gene assignments is listed here.
Class: Metabolism > Lipid metabolism

## Reactions
- Delta7-Avenasterol => 5-Dehydroavenasterol. Delta7-Avenasterol + 2 Ferrocytochrome b5 + Oxygen + 2 H+ <=> 5-Dehydroavenasterol + 2 Ferricytochrome b5 + 2 H2O (R07486, EC 1.14.19.20). Catalysed by Delta7-sterol 5-desaturase: 136030342, 136036473.
- 5-Dehydroavenasterol <=> Isofucosterol (R07487, EC 1.3.1.21). Catalysed by 7-dehydrocholesterol reductase: 136036648.
- Isofucosterol => beta-Sitosterol. Isofucosterol + NADPH + H+ <=> beta-Sitosterol + NADP+ (R07488, EC 1.3.1.-). Catalysed by Delta24-sterol reductase: 136031292, 136031320, 136032992.
- Episterol => 5-Dehydroepisterol. Episterol + 2 Ferrocytochrome b5 + Oxygen + 2 H+ <=> 5-Dehydroepisterol + 2 Ferricytochrome b5 + 2 H2O (R07491, EC 1.14.19.20). Catalysed by Delta7-sterol 5-desaturase: 136030342, 136036473.
- 5-Dehydroepisterol <=> 24-Methylenecholesterol (R07492, EC 1.3.1.21). Catalysed by 7-dehydrocholesterol reductase: 136036648.
- 24-Methylenecholesterol => Campesterol. 24-Methylenecholesterol + NADPH + H+ <=> Campesterol + NADP+ (R07493, EC 1.3.1.-). Catalysed by Delta24-sterol reductase: 136031292, 136031320, 136032992.
- trans,trans-Farnesyl diphosphate => Presqualene diphosphate. 2 trans,trans-Farnesyl diphosphate <=> Diphosphate + Presqualene diphosphate (R00702, EC 2.5.1.21). Catalysed by farnesyl-diphosphate farnesyltransferase: 136043290.
- Presqualene diphosphate => Squalene. Presqualene diphosphate + NADPH + H+ <=> Diphosphate + Squalene + NADP+ (R02872, EC 2.5.1.21). Catalysed by farnesyl-diphosphate farnesyltransferase: 136043290.
- 4,4-Dimethyl-5alpha-cholesta-8,14,24-trien-3beta-ol => 14-Demethyllanosterol. 14-Demethyllanosterol + NADP+ <=> 4,4-Dimethyl-5alpha-cholesta-8,14,24-trien-3beta-ol + NADPH + H+ (R05639, EC 1.3.1.70). Catalysed by Delta14-sterol reductase (lamin-B receptor): 136030547.
- Zymosterol <=> 5alpha-Cholest-8-en-3beta-ol. Zymosterol + NADPH + H+ <=> 5alpha-Cholest-8-en-3beta-ol + NADP+ (R07498, EC 1.3.1.72). Catalysed by Delta24-sterol reductase: 136031292, 136031320, 136032992.
- Lathosterol => 7-Dehydrocholesterol. Lathosterol + 2 Ferrocytochrome b5 + Oxygen + 2 H+ <=> 7-Dehydrocholesterol + 2 Ferricytochrome b5 + 2 H2O (R07215, EC 1.14.19.20). Catalysed by Delta7-sterol 5-desaturase: 136030342, 136036473.
- 7-Dehydrocholesterol => Cholesterol. Cholesterol + NAD+ <=> 7-Dehydrocholesterol + NADH + H+ (R01451, EC 1.3.1.21). Catalysed by 7-dehydrocholesterol reductase: 136036648.
- 7-Dehydrocholesterol => Cholesterol. Cholesterol + NADP+ <=> 7-Dehydrocholesterol + NADPH + H+ (R01456, EC 1.3.1.21). Catalysed by 7-dehydrocholesterol reductase: 136036648.
- Episterol => 5,7,24(28)-Ergostatrienol. Episterol + 2 Ferrocytochrome b5 + Oxygen + 2 H+ <=> 5,7,24(28)-Ergostatrienol + 2 Ferricytochrome b5 + 2 H2O (R07505). Catalysed by Delta7-sterol 5-desaturase: 136030342, 136036473.
- 24-Methylenecholesterol => 24-epi-Campesterol. 24-Methylenecholesterol + NADPH + H+ <=> 24-epi-Campesterol + NADP+ (R11096, EC 1.3.1.-). Catalysed by Delta24-sterol reductase: 136031292, 136031320, 136032992.
- Lanosterol <=> 24,25-Dihydrolanosterol. Lanosterol + NADPH + H+ <=> 24,25-Dihydrolanosterol + NADP+ (R03689, EC 1.3.1.72). Catalysed by Delta24-sterol reductase: 136031292, 136031320, 136032992.
- 14-Demethyllanosterol <=> 4,4-Dimethyl-5alpha-cholesta-8-en-3beta-ol. 14-Demethyllanosterol + NADPH + H+ <=> 4,4-Dimethyl-5alpha-cholesta-8-en-3beta-ol + NADP+ (R07499, EC 1.3.1.72). Catalysed by Delta24-sterol reductase: 136031292, 136031320, 136032992.
- 7-Dehydrodesmosterol <=> 7-Dehydrocholesterol. 7-Dehydrodesmosterol + NADPH + H+ <=> 7-Dehydrocholesterol + NADP+ (R07507, EC 1.3.1.72). Catalysed by Delta24-sterol reductase: 136031292, 136031320, 136032992.
- Lathosterol <=> 5alpha-Cholesta-7,24-dien-3beta-ol. Lathosterol + NADP+ <=> 5alpha-Cholesta-7,24-dien-3beta-ol + NADPH + H+ (R05703, EC 1.3.1.72). Catalysed by Delta24-sterol reductase: 136031292, 136031320, 136032992.
- Cholesterol <=> Desmosterol. Cholesterol + NADP+ <=> Desmosterol + H+ + NADPH (R01457, EC 1.3.1.72). Catalysed by Delta24-sterol reductase: 136031292, 136031320, 136032992.
- Cholesterol <=> Cholesterol ester. Acyl-CoA + Cholesterol <=> CoA + Cholesterol ester (R01461, EC 2.3.1.26). Catalysed by sterol O-acyltransferase: 136031884.
